EMBL GEMs Paenibacillus terrigena DSM 21567: Fatty acid synthesis
Organism: Paenibacillus terrigena DSM 21567
3 reactions and 6 genes.
The model file names no subsystems; reactions are grouped by the subsystem or pathway that their identifiers have in BiGG, VMH, KEGG or MetaCyc, so a group may be only a fragment of its pathway.

1. B-ketoacyl synthetase (octadecanoate) (KAS13), EC 2.3.1.41
   Acetyl-CoA + 23 H+ + 8 Malonyl-CoA + 16 Nicotinamide adenine dinucleotide phosphate - reduced -> 8 CO2 + 9 Coenzyme A + 7 H2O + 16 Nicotinamide adenine dinucleotide phosphate + Octadecanoate (n-C18:0)  (cytosol)
   Genes: WP_018754905.1 and WP_018757767.1 and WP_018757768.1 and WP_018757769.1 and WP_018757771.1 and WP_018759018.1

2. B-ketoacyl synthetase (n-C18:1) (KAS17)
   Acetyl-CoA + 22 H+ + 8 Malonyl-CoA + 15 Nicotinamide adenine dinucleotide phosphate - reduced -> 8 CO2 + 9 Coenzyme A + 7 H2O + 15 Nicotinamide adenine dinucleotide phosphate + Octadecenoate (n-C18:1)  (cytosol)
   Genes: WP_018754905.1 and WP_018757767.1 and WP_018757768.1 and WP_018757769.1 and WP_018757771.1 and WP_018759018.1

3. B-ketoacyl synthetase (n-C16:1) (KAS7)
   Acetyl-CoA + 19 H+ + 7 Malonyl-CoA + 13 Nicotinamide adenine dinucleotide phosphate - reduced -> 7 CO2 + 8 Coenzyme A + 6 H2O + Hexadecenoate (n-C16:1) + 13 Nicotinamide adenine dinucleotide phosphate  (cytosol)
   Genes: WP_018754905.1 and WP_018757767.1 and WP_018757768.1 and WP_018757769.1 and WP_018757771.1 and WP_018759018.1